# Peroxisome - Arcobacter nitrofigilis
KEGG pathway ant04146
Organism: Arcobacter nitrofigilis (Prokaryotes > Bacteria > Campylobacterota > Arcobacter)
Genes are placed on KEGG's reference pathway by orthology. The organism may not use every step.
Class: Cellular Processes > Transport and catabolism

Peroxisomes are essential organelles that play a key role in redox signalling and lipid homeostasis. They contribute to many crucial metabolic processes such as fatty acid oxidation, biosynthesis of ether lipids and free radical detoxification. The biogenesis of peroxisomes starts with the early peroxins PEX3, PEX16 and PEX19 and proceeds via several steps. The import of membrane proteins into peroxisomes needs PEX19 for recognition, targeting and insertion via docking at PEX3. Matrix proteins in the cytosol are recognized by peroxisomal targeting signals (PTS) and transported to the docking complex at the peroxisomal membrane. Peroxisomes' deficiencies lead to severe and often fatal inherited peroxisomal disorders (PD). PDs are usually classified in two groups. The first group is disorders of peroxisome biogenesis which include Zellweger syndrome, and the second group is single peroxisomal enzyme deficiencies.

Genes
- Arnit_1349: AMP-dependent synthetase and ligase [K01897; EC 6.2.1.3]
- Arnit_1921: isocitrate dehydrogenase, NADP-dependent [K00031; EC 1.1.1.42]
- Arnit_1251: Catalase [K03781; EC 1.11.1.6]
- Arnit_1925: Superoxide dismutase [K04564; EC 1.15.1.1]
